Organism: Chelatococcus caeni. Proteins placed by automatic annotation (unreviewed entries).

Sub-pathway: L-leucine from 3-methyl-2-oxobutanoate
Step 1 of 4: 2-isopropylmalate synthase (EC 2.3.3.13). Genes: leuA (GGR16_002910, A0A840C4L6)
  3-methyl-2-oxobutanoate + acetyl-CoA + H2O = (2S)-2-isopropylmalate + CoA + H(+) [RHEA:21524]
Step 2 of 4: 3-isopropylmalate dehydratase (EC 4.2.1.33). Genes: leuC (GGR16_004350, A0A840C383), leuD (GGR16_004346, A0A840C7B0)
  (2R,3S)-3-isopropylmalate = (2S)-2-isopropylmalate [RHEA:32287]
Step 3 of 4: 3-isopropylmalate dehydrogenase (EC 1.1.1.85). Genes: leuB (GGR16_004342, A0A840C175)
  (2R,3S)-3-isopropylmalate + NAD(+) = 4-methyl-2-oxopentanoate + CO2 + NADH [RHEA:32271]
Step 4 of 4: branched-chain-amino-acid transaminase (EC 2.6.1.42). Genes: ilvE (GGR16_003099, A0A840BXJ0)
  L-isoleucine + 2-oxoglutarate = (S)-3-methyl-2-oxopentanoate + L-glutamate [RHEA:24801]
  L-valine + 2-oxoglutarate = 3-methyl-2-oxobutanoate + L-glutamate [RHEA:24813]
  L-leucine + 2-oxoglutarate = 4-methyl-2-oxopentanoate + L-glutamate [RHEA:18321]

Pathway: L-leucine biosynthesis (amino-acid biosynthesis) in Chelatococcus caeni.
